Regulon: LOC106343622 targets
Species: Brassica oleracea
Database: PlantRegMap
Product: NAC domain-containing protein 86
Method: promoter motif matches that lie in conserved elements or pass the FunTFBS conservation filter

Targets with a functional binding site (FunTFBS) (86):
LOC106311434, LOC106344719, LOC106330859, LOC106323810, LOC106316075, LOC106328282, LOC106324197, LOC106325312, LOC106332367, LOC106305040, LOC106336938, LOC106313771, LOC106323027, LOC106334964, LOC106335734, LOC106314756, LOC106314010, LOC106338056, LOC106324043, LOC106325625, LOC106298440, LOC106299149, LOC106316335, LOC106325534, LOC106342223,
LOC106310492, LOC106304679, LOC106294821, LOC106295674, LOC106340606, LOC106299199, LOC106317765, LOC106326043, LOC106315015, LOC106304794, LOC106333362, LOC106304604, LOC106337144, LOC106337273, LOC106334898, LOC106314715, LOC106337296, LOC106296012, LOC106299142, LOC106316218, LOC106340200, LOC106293600, LOC106332184, LOC106335065, LOC106314500,
LOC106325339, LOC106304538, LOC106311192, LOC106301975, LOC106296312, LOC106303919, LOC106332121, LOC106309418, LOC106334834, LOC106339084, LOC106323591, LOC106319974, LOC106333428, LOC106320600, LOC106331131, LOC106320369, LOC106319061, LOC106314063, LOC106298123, LOC106318592, LOC106309205, LOC106325420, LOC106325606, LOC106322897, LOC106293590,
LOC106343383, LOC106304877, LOC106307542, LOC106292674, LOC106333655, LOC106317839, LOC106342821, LOC106311758, LOC106330617, LOC106317859, LOC106308864

Targets with a motif in a conserved element (342):
LOC106292243, LOC106292707, LOC106292803, LOC106293015, LOC106293291, LOC106293322, LOC106293662, LOC106293806, LOC106293808, LOC106293912, LOC106293928, LOC106293948, LOC106294523, LOC106294848, LOC106295560, LOC106295568, LOC106295618, LOC106295869, LOC106296038, LOC106296046, LOC106296317, LOC106296420, LOC106296518, LOC106296597, LOC106296690,
LOC106296864, LOC106297114, LOC106297237, LOC106297276, LOC106297532, LOC106298151, LOC106298523, LOC106298679, LOC106298748, LOC106298804, LOC106298965, LOC106298984, LOC106299024, LOC106299122, LOC106299161, LOC106299162, LOC106299279, LOC106299406, LOC106299870, LOC106299931, LOC106299943, LOC106300028, LOC106300126, LOC106300243, LOC106300356,
LOC106300434, LOC106300475, LOC106300615, LOC106300625, LOC106300724, LOC106300832, LOC106300878, LOC106301012, LOC106301259, LOC106301539, LOC106301778, LOC106301963, LOC106302274, LOC106302771, LOC106302947, LOC106303301, LOC106303302, LOC106304015, LOC106304017, LOC106304019, LOC106304072, LOC106304166, LOC106304394, LOC106304815, LOC106304934,
LOC106305144, LOC106305224, LOC106305244, LOC106305599, LOC106306024, LOC106306112, LOC106306185, LOC106306299, LOC106306480, LOC106306595, LOC106306607, LOC106307038, LOC106307203, LOC106307232, LOC106307262, LOC106307289, LOC106307329, LOC106307439, LOC106307501, LOC106307532, LOC106307653, LOC106307888, LOC106307921, LOC106307980, LOC106308124,
LOC106308282, LOC106308302, LOC106308366, LOC106308441, LOC106308806, LOC106308858, LOC106309156, LOC106309273, LOC106309401, LOC106309452, LOC106309722, LOC106309803, LOC106309824, LOC106309859, LOC106310109, LOC106310140, LOC106310166, LOC106310570, LOC106310658, LOC106310782, LOC106310897, LOC106310995, LOC106311089, LOC106311090, LOC106311212,
LOC106311314, LOC106311331, LOC106311382, LOC106311498, LOC106311635, LOC106311687, LOC106311702, LOC106312026, LOC106312340, LOC106312443, LOC106312580, LOC106312693, LOC106312759, LOC106313004, LOC106313039, LOC106313165, LOC106313307, LOC106313311, LOC106313334, LOC106313344, LOC106313856, LOC106313957, LOC106314109, LOC106314292, LOC106314572,
LOC106314630, LOC106315009, LOC106315318, LOC106315488, LOC106315889, LOC106315938, LOC106316099, LOC106316242, LOC106316301, LOC106316304, LOC106316722, LOC106316734, LOC106317080, LOC106317189, LOC106317202, LOC106317342, LOC106317356, LOC106317445, LOC106317559, LOC106317841, LOC106318054, LOC106318267, LOC106318823, LOC106318934, LOC106318964,
LOC106319282, LOC106319690, LOC106319787, LOC106319882, LOC106320099, LOC106320339, LOC106320409, LOC106320461, LOC106320545, LOC106320825, LOC106320855, LOC106320982, LOC106322446, LOC106322661, LOC106322694, LOC106322832, LOC106322850, LOC106322924, LOC106323070, LOC106323694, LOC106323696, LOC106324004, LOC106324462, LOC106324485, LOC106324632,
LOC106324656, LOC106324667, LOC106324701, LOC106324721, LOC106325034, LOC106325097, LOC106325451, LOC106325476, LOC106325514, LOC106325586, LOC106325595, LOC106326355, LOC106326825, LOC106326965, LOC106327080, LOC106327081, LOC106327163, LOC106327584, LOC106327654, LOC106327760, LOC106327781, LOC106327881, LOC106327957, LOC106328095, LOC106328140,
LOC106328732, LOC106328925, LOC106329064, LOC106329123, LOC106329516, LOC106329632, LOC106329673, LOC106329776, LOC106330131, LOC106330189, LOC106330877, LOC106330880, LOC106331036, LOC106331110, LOC106331405, LOC106331588, LOC106331712, LOC106331741, LOC106331964, LOC106332249, LOC106332270, LOC106332282, LOC106332696, LOC106332710, LOC106332727,
LOC106332735, LOC106332814, LOC106332891, LOC106332931, LOC106333351, LOC106333366, LOC106333517, LOC106333557, LOC106333665, LOC106333693, LOC106333753, LOC106333758, LOC106333872, LOC106333908, LOC106334131, LOC106334532, LOC106334567, LOC106334877, LOC106334934, LOC106335300, LOC106335327, LOC106335353, LOC106335404, LOC106335455, LOC106335616,
LOC106336131, LOC106336153, LOC106336323, LOC106336458, LOC106336759, LOC106337008, LOC106337097, LOC106337103, LOC106337147, LOC106337189, LOC106337334, LOC106337419, LOC106337735, LOC106338208, LOC106338482, LOC106338571, LOC106338955, LOC106338992, LOC106339283, LOC106339822, LOC106340081, LOC106340175, LOC106340189, LOC106340292, LOC106340338,
LOC106340342, LOC106340534, LOC106340595, LOC106340647, LOC106340883, LOC106341020, LOC106341127, LOC106341168, LOC106341243, LOC106341280, LOC106341340, LOC106341590, LOC106341910, LOC106342294, LOC106342295, LOC106342402, LOC106342520, LOC106342528, LOC106342610, LOC106342655, LOC106342711, LOC106343191, LOC106343316, LOC106343416, LOC106343605,
LOC106343643, LOC106344041, LOC106344062, LOC106344372, LOC106344753, orf100b, orf123, tatC, TRNAA-CGC, TRNAC-GCA, TRNAD-GUC, TRNAK-CUU, TRNAL-AAG, TRNAR-UCU, TRNAS-UGA, TRNAV-AAC, TRNAW-CCA
